One CAZy family.
Mechanism: e
3D Structure Status: ( β / α ) 8 barrel

Activities (name, then the residues and bonds around the reacting bond, then the reactant):
EC 3.2.1.51: a-L-fucosidase [aLFucp 1,X alcohol H2O
Characterized enzymes:
α-L-fucosidase (Blon_0346), EC 3.2.1.51 - Bifidobacterium longum subsp. infantis ATCC 15697 = JCM 1222 = DSM 20088; GenBank ACJ51470.1; UniProt B7GU29
α-L-fucosidase (ALfuk2; Iso2; α-L-f2wt ), EC 3.2.1.51 - Paenibacillus thiaminolyticus; GenBank CCF76527.1; UniProt K0JCW6; PDB 6TVK
α-L-fucosidase (Mfuc3), EC 3.2.1.51 - uncultured bacterium; GenBank AIC77300.1; UniProt A0A068B1E8

This is Glycoside Hydrolase family GH151.